Organism: Mariprofundus ferrinatatus. Proteins placed by automatic annotation (unreviewed entries).

Member: anhydro-N-acetylmuramic acid kinase (EC 2.7.1.170). Genes: anmK (Ga0123462_1896, A0A2K8L661)
  1,6-anhydro-N-acetyl-beta-muramate + ATP + H2O = N-acetyl-D-muramate 6-phosphate + ADP + H(+) [RHEA:24952]

Pathway: 1,6-anhydro-N-acetylmuramate degradation (amino-sugar metabolism) in Mariprofundus ferrinatatus.
